Organism: Homo sapiens
Evidence: text mining, prediction, high-throughput screens or automatic expansion of pathway diagrams; not curated as such by hand

Text-mined or predicted regulation:
- ATP5F1A (ATP synthase F(1) complex subunit alpha, mitochondrial) acts on [this gene product] [Sparser; PMID 30733434]
- HIF1A (Hypoxia-inducible factor 1-alpha) regulates transcription of [this gene product] [ARACNe-GTEx, HTRIdb, PAZAR, DoRothEA confidence D; PMID 19828020]
- Transcription factors without a cited paper, each regulates transcription of [this gene product]: CCNT2, E2F6, FOSL1, HMGN3, USF1 [ENCODE-proximal]; CEBPA, EGR1, ETS1, FOS, GATA2, GATA3, MITF, SOX2, STAT1, TFAP2C, ZNF263 [PAZAR, DoRothEA confidence D]; CEBPB, FOXA2, RFX5 [ENCODE-distal]; E2F1 [ENCODE-proximal, PAZAR, DoRothEA confidence D]; FOXA1 [ENCODE-distal, PAZAR, DoRothEA confidence D]; NFYA, NFYB, NR5A2, SMAD5, TFDP1, USF2, ZBED1, ZNF766 [ReMap, DoRothEA confidence D]; VDR [PAZAR, ReMap, DoRothEA confidence B]
- Phosphorylation at Thr222 by ATP5F1A [Sparser; PMID 30733434]

Target: INSIG1
Identifier: O15503
Protein name: Insulin-induced gene 1 protein